# Sesquiterpenoid and triterpenoid biosynthesis - Streptomyces venezuelae
KEGG pathway sve00909
Organism: Streptomyces venezuelae (Prokaryotes > Bacteria > Actinomycetota > Streptomyces)
Derived from the reference map by orthology, which does not show that the pathway is active here.
Class: Metabolism > Metabolism of terpenoids and polyketides

[Reactions]
* Squalene <=> Diploptene (R07322, EC 5.4.99.17). Catalysed by squalene-hopene/tetraprenyl-beta-curcumene cyclase: SVEN_6451.
* Squalene => Diplopterol. Squalene + H2O <=> Diplopterol (R07323, EC 4.2.1.129). Catalysed by squalene-hopene/tetraprenyl-beta-curcumene cyclase: SVEN_6451.
* trans,trans-Farnesyl diphosphate => (1E,4S,5E,7R)-Germacra-1(10),5-dien-11-ol. trans,trans-Farnesyl diphosphate + H2O <=> (1E,4S,5E,7R)-Germacra-1(10),5-dien-11-ol + Diphosphate (R07647, EC 4.2.3.22). Catalysed by germacradienol/geosmin synthase: SVEN_0269, SVEN_0552.
* (1E,4S,5E,7R)-Germacra-1(10),5-dien-11-ol => Geosmin. (1E,4S,5E,7R)-Germacra-1(10),5-dien-11-ol + H2O <=> Geosmin + Acetone (R09487, EC 4.1.99.16). Catalysed by germacradienol/geosmin synthase: SVEN_0269, SVEN_0552.
* trans,trans-Farnesyl diphosphate => (-)-Germacrene D. trans,trans-Farnesyl diphosphate <=> (-)-Germacrene D + Diphosphate (R07648, EC 4.2.3.75). Catalysed by germacradienol/geosmin synthase: SVEN_0269, SVEN_0552.
